One subsystem of EMBL GEMs Streptobacillus moniliformis DSM 12112, a genome-scale metabolic model of Streptobacillus moniliformis DSM 12112: 9 reactions and 1 gene.
The model file names no subsystems; reactions are grouped by the subsystem or pathway that their identifiers have in BiGG, VMH, KEGG or MetaCyc, so a group may be only a fragment of its pathway.

1. 3,4DHBZt2
   3,4-Dihydroxybenzoate [extracellular space] ⇌ 3,4-Dihydroxybenzoate [periplasm]

2. 3OXOADPt LPAREN ex RPAREN
   3-Oxoadipate [extracellular space] ⇌ 3-Oxoadipate [periplasm]

3. 4-hydroxybenzaldehyde transport via diffusion (extracellular to periplasm)
   4-Hydroxybenzaldehyde [extracellular space] ⇌ 4-Hydroxybenzaldehyde [periplasm]
   Genes: SMON_RS07170

4. 4-Hydroxybenzoate transport (extracellular)
   4-Hydroxybenzoate [extracellular space] ⇌ 4-Hydroxybenzoate [periplasm]
   Genes: SMON_RS07170

5. Fe-enterobactin transport via ton system (extracellular)
   Fe-enterobactin [extracellular space] + H+ [periplasm] → H+ [cytosol] + Fe-enterobactin [periplasm]

6. Guanine transport via diffusion (extracellular to periplasm)
   Guanine [extracellular space] ⇌ Guanine [periplasm]
   Genes: SMON_RS07170

7. Oxalate:Formate antiporter (extracellular to periplasm)
   Oxalate [extracellular space] ⇌ Oxalate [periplasm]
   Genes: SMON_RS07170

8. Toluene  outer membrane porin transport
   Toluene [extracellular space] ⇌ Toluene [periplasm]
   Genes: SMON_RS07170

9. Uridine transport via diffusion (extracellular to periplasm)
   Uridine [extracellular space] ⇌ Uridine [periplasm]

Subsystem: Transport, Outer Membrane